Organism: Tuwongella immobilis. Proteins placed by automatic annotation (unreviewed entries).

Other members. Genes: GMBLW1_02660 (A0A6C2YQM4), GMBLW1_45200 (A0A6C2YU62)

Pathway: hopanoid biosynthesis (secondary metabolite biosynthesis) in Tuwongella immobilis.
